Adenosylcobalamin biosynthesis in Rheinheimera nanhaiensis E407-8

Class: Cofactor biosynthesis. Proteins placed by automatic annotation (unreviewed entries).

Sub-pathway: adenosylcobalamin from cob(II)yrinate a,c-diamide
Step 2 of 7: corrinoid adenosyltransferase (EC 2.5.1.17). Genes: btuR (RNAN_2014, I1DY96)
  2 cob(II)alamin + reduced [electron-transfer flavoprotein] + 2 ATP = 2 adenosylcob(III)alamin + 2 triphosphate + oxidized [electron-transfer flavoprotein] + 3 H(+) [RHEA:28671]
  2 cob(II)yrinate a,c diamide + reduced [electron-transfer flavoprotein] + 2 ATP = 2 adenosylcob(III)yrinate a,c-diamide + 2 triphosphate + oxidized [electron-transfer flavoprotein] + 3 H(+) [RHEA:11528]

Sub-pathway: precorrin-2 from uroporphyrinogen III
Step 1 of 1: uroporphyrinogen-III C-methyltransferase (EC 2.1.1.107); precorrin-2 dehydrogenase (EC 1.3.1.76); sirohydrochlorin ferrochelatase (EC 4.99.1.4). Genes: cysG (RNAN_2855, I1E0L4)
  uroporphyrinogen III + 2 S-adenosyl-L-methionine = precorrin-2 + 2 S-adenosyl-L-homocysteine + H(+) [RHEA:32459]
  precorrin-2 + NAD(+) = sirohydrochlorin + NADH + 2 H(+) [RHEA:15613]
  siroheme + 2 H(+) = sirohydrochlorin + Fe(2+) [RHEA:24360]

Not placed at a step:
Other members. Genes: RNAN_3443 (I1E291)
